Organism: Corynebacterium vitaeruminis DSM 20294. Proteins placed by automatic annotation (unreviewed entries).

Sub-pathway: D-alanine from L-alanine
Step 1 of 1: alanine racemase (EC 5.1.1.1). Genes: alr (B843_02560, W5Y602)
  L-alanine = D-alanine [RHEA:20249]

Pathway: D-alanine biosynthesis (amino-acid biosynthesis) in Corynebacterium vitaeruminis DSM 20294.
